One subsystem of Path2Models BMID000000140999, a genome-scale metabolic model of Glaciecola sp. (strain 4H-3-7+YE-5): 4 reactions and 5 genes.
The model assigns no subsystems; reactions are grouped by the KEGG pathway of their KEGG reaction, so a group may be only a fragment of its pathway. Arrows are two-way because the pipeline did not curate directions.

reaction | equation | compartment | EC | gene rule | PMID
2,5-dioxopentanoate:NADP+ 5-oxidoreductase | H2O + NADP(+) + 2,5-dioxopentanoate ⇌ 2 H(+) + 2-oxoglutarate + NADPH | intracellular | 1.2.1.-, 1.2.1.26, 1.2.1.3 | Glaag_1861 | -
L-Gulono-1,4-lactone lactonohydrolase | H2O + L-gulono-1,4-lactone ⇌ H(+) + L-gulonate | intracellular | 3.1.1.17, 3.1.1.25 | Glaag_1633 or MetaCyc_GH3Q_1678_MONOMER | -
UDP-glucose:NAD+ 6-oxidoreductase | H2O + UDP-D-glucose(2-) + 2 NAD(+) ⇌ 3 H(+) + 2 NADH(2-) + UDP-alpha-D-glucuronate(3-) | intracellular | 1.1.1.22 | Glaag_1132 or MetaCyc_GH3Q_1160_MONOMER | -
D-Glucuronolactone:NAD+ oxidoreductase | 3 H(+) + NADH(2-) + D-glucarate ⇌ D-glucurono-6,3-lactone + 2 H2O + NAD(+) | intracellular | 1.2.1.3 | Glaag_1861 | -

Genes: Glaag_1132, MetaCyc_GH3Q_1160_MONOMER, Glaag_1861, Glaag_1633, MetaCyc_GH3Q_1678_MONOMER

Subsystem: Ascorbate and aldarate metabolism